Path2Models BMID000000142794: Glycolysis / Gluconeogenesis
Organism: butyrate-producing bacterium SS3/4
29 reactions and 28 genes.
The model assigns no subsystems; reactions are grouped by the KEGG pathway of their KEGG reaction, so a group may be only a fragment of its pathway. Arrows are two-way because the pipeline did not curate directions.

- D-fructofuranose 1,6-bisphosphate(4-) <-> D-glyceraldehyde 3-phosphate + glycerone phosphate in the intracellular. D-fructose-1,6-bisphosphate D-glyceraldehyde-3-phosphate-lyase (glycerone-phosphate-forming) (EC 4.1.2.13), encoded by CK3_00680.
- H(+) + NADH(2-) + 3-phosphonato-D-glyceroyl phosphate(4-) <-> D-glyceraldehyde 3-phosphate + NAD(+) + phosphate in the intracellular. D-glyceraldehyde-3-phosphate:NAD+ oxidoreductase (phosphorylating) (EC 1.2.1.12, 1.2.1.13, 1.2.1.59), encoded by CK3_33100.
- glycerone phosphate <-> D-glyceraldehyde 3-phosphate in the intracellular. D-glyceraldehyde-3-phosphate aldose-ketose-isomerase (EC 5.3.1.1), encoded by CK3_33080.
- H(+) + 3-phosphonato-D-glyceroyl phosphate(4-) + NADPH <-> NADP(+) + D-glyceraldehyde 3-phosphate + phosphate in the intracellular. D-glyceraldehyde-3-phosphate:NADP+ oxidoreductase (phosphorylating) (EC 1.2.1.13, 1.2.1.59), encoded by CK3_33100.
- H(+) + NADH(2-) + pyruvate <-> (S)-lactate + NAD(+) in the intracellular. (S)-Lactate:NAD+ oxidoreductase (EC 1.1.1.27), encoded by CK3_22510.
- H(+) + D-fructofuranose 1,6-bisphosphate(4-) + ADP <-> ATP + beta-D-fructofuranose 6-phosphate(2-) in the intracellular. ATP:D-fructose-6-phosphate 1-phosphotransferase (EC 2.7.1.11), encoded by CK3_04470 or CK3_21750 or CK3_24450 or CK3_31600 or CK3_09800.
- H2O + D-fructofuranose 1,6-bisphosphate(4-) <-> beta-D-fructofuranose 6-phosphate(2-) + phosphate in the intracellular. D-Fructose-1,6-bisphosphate 1-phosphohydrolase (EC 3.1.3.11), encoded by CK3_09800 or CK3_04470 or CK3_21750 or CK3_24450 or CK3_31600.
- beta-D-fructofuranose 6-phosphate(2-) <-> alpha-D-glucose 6-phosphate(2-) in the intracellular. alpha-D-Glucose 6-phosphate ketol-isomerase (EC 5.3.1.9), encoded by CK3_08330.
- alpha-D-glucose 6-phosphate(2-) <-> alpha-D-glucose 1-phosphate(2-) in the intracellular. alpha-D-Glucose 1-phosphate 1,6-phosphomutase (EC 5.4.2.10, 5.4.2.2, 5.4.2.5, 5.4.2.6, 5.4.2.8), encoded by CK3_05150.
- alpha-D-glucose 6-phosphate(2-) <-> beta-D-glucose 6-phosphate(2-) in the intracellular. alpha-D-Glucose 6-phosphate ketol-isomerase (EC 5.1.3.15, 5.3.1.9), encoded by CK3_08330.
- beta-D-fructofuranose 6-phosphate(2-) <-> beta-D-glucose 6-phosphate(2-) in the intracellular. D-glucose-6-phosphate aldose-ketose-isomerase (EC 5.3.1.9), encoded by CK3_08330.
- H(+) + beta-D-glucose 6-phosphate(2-) + ADP <-> beta-D-glucose + ATP in the intracellular. ATP:beta-D-glucose 6-phosphotransferase (EC 2.7.1.1, 2.7.1.2), encoded by CK3_03090 or CK3_08420 or CK3_21060.
- beta-D-glucose <-> alpha-D-glucose in the intracellular. D-glucose 1-epimerase (EC 5.1.3.3), encoded by CK3_28080.
- H(+) + alpha-D-glucose 6-phosphate(2-) + ADP <-> ATP + alpha-D-glucose in the intracellular. ATP:alpha-D-glucose 6-phosphotransferase (EC 2.7.1.1, 2.7.1.2), encoded by CK3_03090 or CK3_08420 or CK3_21060.
- H2O + alpha-D-glucose 6-phosphate(2-) <-> phosphate + alpha-D-glucose in the intracellular. alpha-D-Glucose 6-phosphate phosphohydrolase (EC 3.1.3.9), encoded by CK3_03090 or CK3_08420 or CK3_21060.
- an oligophosphate + alpha-D-glucose <-> an oligophosphate + alpha-D-glucose 6-phosphate(2-) in the intracellular. Polyphosphate:D-glucose 6-phosphotransferase (EC 2.7.1.63), encoded by CK3_03090 or CK3_08420 or CK3_21060.
- beta-D-glucose + an oligophosphate <-> an oligophosphate + beta-D-glucose 6-phosphate(2-) in the intracellular. Polyphosphate:D-glucose 6-phosphotransferase (EC 2.7.1.63), encoded by CK3_03090 or CK3_08420 or CK3_21060.
- H(+) + AMP + beta-D-glucose 6-phosphate(2-) <-> beta-D-glucose + ADP in the intracellular. ADP:D-glucose 6-phosphotransferase (EC 2.7.1.147), encoded by CK3_03090 or CK3_08420 or CK3_21060.
- H(+) + AMP + alpha-D-glucose 6-phosphate(2-) <-> ADP + alpha-D-glucose in the intracellular. ADP:D-glucose 6-phosphotransferase (EC 2.7.1.147), encoded by CK3_03090 or CK3_08420 or CK3_21060.
- H(+) + AMP + D-fructofuranose 1,6-bisphosphate(4-) <-> ADP + beta-D-fructofuranose 6-phosphate(2-) in the intracellular. ADP:D-fructose-6-phosphate 1-phosphotransferase (EC 2.7.1.146), encoded by CK3_04470 or CK3_09800 or CK3_21750 or CK3_24450 or CK3_31600.
- 3-phosphonato-D-glyceroyl phosphate(4-) + ADP <-> 3-phospho-D-glycerate + ATP in the intracellular. ATP:3-phospho-D-glycerate 1-phosphotransferase (EC 2.7.2.3), encoded by CK3_33090.
- 3-phospho-D-glycerate <-> 2-phospho-D-glycerate in the intracellular. 2-Phospho-D-glycerate 2,3-phosphomutase (EC 5.4.2.1, 5.4.2.4), encoded by CK3_03930 or CK3_17780.
- H2O + phosphoenolpyruvate <-> 2-phospho-D-glycerate in the intracellular. 2-phospho-D-glycerate hydro-lyase (phosphoenolpyruvate-forming) (EC 4.2.1.11), encoded by CK3_03250.
- pyruvate + ATP <-> H(+) + ADP + phosphoenolpyruvate in the intracellular. ATP:pyruvate 2-O-phosphotransferase (EC 2.7.1.40), encoded by CK3_01750.
- CO(2) + ADP + phosphoenolpyruvate <-> ATP + oxaloacetate in the intracellular. ATP:oxaloacetate carboxy-lyase (transphosphorylating;phosphoenolpyruvate-forming) (EC 4.1.1.49), encoded by CK3_34370.
- H(+) + oxaloacetate + GTP <-> CO(2) + GDP(2-) + phosphoenolpyruvate in the intracellular. GTP:oxaloacetate carboxy-lyase (adding GTP;phosphoenolpyruvate-forming) (EC 4.1.1.32), encoded by CK3_34370.
- H(+) + H(+) + pyruvate + Thiamine diphosphate <-> CO(2) + 2-Hydroxyethyl-ThPP in the intracellular. pyruvate:thiamin diphosphate acetaldehydetransferase (decarboxylating) (EC 1.2.4.1, 2.2.1.6, 4.1.1.1), encoded by CK3_13760 or CK3_34530 or CK3_34540 or CK3_34730 or CK3_34740.
- H(+) + CO(2) + reduced ferredoxin + acetyl-CoA(4-) <-> CoA + oxidized ferredoxin + pyruvate in the intracellular. pyruvate:ferredoxin 2-oxidoreductase (CoA-acetylating) (EC 1.2.7.-, 1.2.7.1), encoded by CK3_03040 or CK3_28860.
- H(+) + CO(2) + phosphoenolpyruvate + IDP <-> ITP(3-) + oxaloacetate in the intracellular. ITP:oxaloacetate carboxy-lyase (adding ITP; phosphoenolpyruvate-forming) (EC 4.1.1.32, 4.1.1.49), encoded by CK3_34370.